L-isoleucine biosynthesis in Dethiobacter alkaliphilus AHT 1

Class: Amino-acid biosynthesis. Proteins placed by automatic annotation (unreviewed entries).

Sub-pathway: 2-oxobutanoate from pyruvate
Step 1 of 3: (R)-citramalate synthase (EC 2.3.3.21). Genes: DealDRAFT_2001 (C0GHP2)
  pyruvate + acetyl-CoA + H2O = (3R)-citramalate + CoA + H(+) [RHEA:19045]

Sub-pathway: L-isoleucine from 2-oxobutanoate
Step 1 of 4: acetolactate synthase (EC 2.2.1.6). Genes: DealDRAFT_2169 (C0GI60), DealDRAFT_2170 (C0GI61)
  2 pyruvate + H(+) = (2S)-2-acetolactate + CO2 [RHEA:25249]
Step 2 of 4: ketol-acid reductoisomerase (NADP(+)) (EC 1.1.1.86); ketol-acid reductoisomerase [NAD(P)(+)] (EC 1.1.1.383). Genes: ilvC (DealDRAFT_2168, C0GI59)
  (2R)-2,3-dihydroxy-3-methylbutanoate + NADP(+) = (2S)-2-acetolactate + NADPH + H(+) [RHEA:22068]
  (2R,3R)-2,3-dihydroxy-3-methylpentanoate + NADP(+) = (S)-2-ethyl-2-hydroxy-3-oxobutanoate + NADPH + H(+) [RHEA:13493]
Step 3 of 4: dihydroxy-acid dehydratase (EC 4.2.1.9). Genes: ilvD (DealDRAFT_2171, C0GI62)
  (2R)-2,3-dihydroxy-3-methylbutanoate = 3-methyl-2-oxobutanoate + H2O [RHEA:24809]
  (2R,3R)-2,3-dihydroxy-3-methylpentanoate = (S)-3-methyl-2-oxopentanoate + H2O [RHEA:27694]
Step 4 of 4: branched-chain-amino-acid transaminase (EC 2.6.1.42). Genes: ilvE (DealDRAFT_2172, C0GI63)
  L-isoleucine + 2-oxoglutarate = (S)-3-methyl-2-oxopentanoate + L-glutamate [RHEA:24801]
  L-leucine + 2-oxoglutarate = 4-methyl-2-oxopentanoate + L-glutamate [RHEA:18321]
  L-valine + 2-oxoglutarate = 3-methyl-2-oxobutanoate + L-glutamate [RHEA:24813]
